Phenylalanine, tyrosine and tryptophan biosynthesis - Vibrio cidicii
KEGG pathway vcid00400
Organism: Vibrio cidicii (Prokaryotes > Bacteria > other Gammaproteobacteria > Vibrio)
The steps and any description are KEGG's general ones. This genome's genes are matched to them by orthology.
Only part of this genome's gene assignments is listed here.
Class: Metabolism > Amino acid metabolism

Phenylalanine biosynthesis, chorismate => phenylpyruvate => phenylalanine (module M00024, partly present)
(1) Chorismate <=> Prephenate (R01715, EC 5.4.99.5). Catalysed by chorismate mutase / prephenate dehydratase: pheA (ACSEYT_11840); chorismate mutase / prephenate dehydrogenase: tyrA (ACSEYT_11875).
(2) Prephenate => Phenylpyruvate. Prephenate <=> Phenylpyruvate + H2O + CO2 (R01373, EC 4.2.1.51). Catalysed by chorismate mutase / prephenate dehydratase: pheA.
(3) Phenylpyruvate <=> L-Phenylalanine. L-Phenylalanine + 2-Oxoglutarate <=> Phenylpyruvate + L-Glutamate (R00694, EC 2.6.1.9). Catalysed by histidinol-phosphate aminotransferase: hisC (ACSEYT_05265).

Tyrosine biosynthesis, chorismate => HPP => tyrosine (module M00025, partly present)
(1) Chorismate <=> Prephenate. Reaction R01715 (pheA, tyrA), as in step 1 of module M00024.
(2) Prephenate <=> 3-(4-Hydroxyphenyl)pyruvate. Prephenate + NAD+ <=> 3-(4-Hydroxyphenyl)pyruvate + CO2 + NADH + H+ (R01728, EC 1.3.1.12). Catalysed by chorismate mutase / prephenate dehydrogenase: tyrA.
(3) 3-(4-Hydroxyphenyl)pyruvate <=> L-Tyrosine. L-Tyrosine + 2-Oxoglutarate <=> 3-(4-Hydroxyphenyl)pyruvate + L-Glutamate (R00734, EC 2.6.1.9). Catalysed by histidinol-phosphate aminotransferase: hisC.

Further reactions
- 2-Dehydro-3-deoxy-D-arabino-heptonate 7-phosphate => 3-Dehydroquinate. 2-Dehydro-3-deoxy-D-arabino-heptonate 7-phosphate <=> 3-Dehydroquinate + Orthophosphate (R03083, EC 4.2.3.4). Catalysed by 3-dehydroquinate synthase: aroB (ACSEYT_01390).
- 3-Dehydroquinate <=> 3-Dehydroshikimate. 3-Dehydroquinate <=> 3-Dehydroshikimate + H2O (R03084, EC 4.2.1.10). Catalysed by 3-dehydroquinate dehydratase II: aroQ (ACSEYT_13785).
- Shikimate => Shikimate 3-phosphate. ATP + Shikimate <=> ADP + Shikimate 3-phosphate (R02412, EC 2.7.1.71). Catalysed by shikimate kinase: aroK (ACSEYT_01385).
- Indoleglycerol phosphate <=> L-Tryptophan. L-Serine + Indoleglycerol phosphate <=> L-Tryptophan + D-Glyceraldehyde 3-phosphate + H2O (R02722, EC 4.2.1.20). Catalysed by tryptophan synthase alpha chain: trpA (ACSEYT_08950).
- L-Arogenate => L-Phenylalanine. L-Arogenate <=> L-Phenylalanine + H2O + CO2 (R00691, EC 4.2.1.51). Catalysed by chorismate mutase / prephenate dehydratase: pheA.
- Indoleglycerol phosphate <=> Indole. Indoleglycerol phosphate <=> Indole + D-Glyceraldehyde 3-phosphate (R02340, EC 4.2.1.20). Catalysed by tryptophan synthase alpha chain: trpA.
- Indole => L-Tryptophan. L-Serine + Indole <=> L-Tryptophan + H2O (R00674, EC 4.2.1.20). Catalysed by tryptophan synthase alpha chain: trpA.
